MapMan bin: RNA processing > RNA modification > tRNA methylation > tRNA guanosine-methyltransferase (TRM1)
Species: Calamus simplicifolius
Database: MapMan bin assignment (PLAZA 5.0)
Identifier: 16.5.7.6
Parent bin: RNA processing > RNA modification > tRNA methylation

Genes assigned to this bin (2):
- CALSI_Maker00020216
- CALSI_Maker00033810
